Organism: Elstera cyanobacteriorum. Proteins placed by automatic annotation (unreviewed entries).

Other members. Genes: CHR90_14035 (A0A255XM81), CHR90_07375 (A0A255XQI3)

Pathway: nitrate reduction (assimilation) (nitrogen metabolism) in Elstera cyanobacteriorum.
